Cell cycle organisation > mitosis and meiosis > meiotic recombination > meiotic crossover > FANCM-MHF DNA remodeling complex > DNA translocase component FANCM
Saccharum spontaneum, MapMan bin assignment (PLAZA 5.0)

Identifier: 13.3.5.5.4.1
Parent bin: Cell cycle organisation > mitosis and meiosis > meiotic recombination > meiotic crossover > FANCM-MHF DNA remodeling complex

Genes assigned to this bin (4):
Sspon.05G0018100-2B Sspon.05G0018100-4D Sspon.05G0018110-1A Sspon.05G0018110-2C
